A KEGG organism pathway
Organism: Pseudomonas tremae (Prokaryotes > Bacteria > other Gammaproteobacteria > Pseudomonas)
The steps and any description are KEGG's general ones. This genome's genes are matched to them by orthology.
Only part of this genome's gene assignments is listed here.

[Reactions]
1D-myo-Inositol 3-phosphate => myo-Inositol. 1D-myo-Inositol 3-phosphate + H2O <=> myo-Inositol + Orthophosphate (R01187, EC 3.1.3.25). Catalysed by myo-inositol-1(or 4)-monophosphatase: I9H09_03525, I9H09_05930.
Inositol 1-phosphate => myo-Inositol. Inositol 1-phosphate + H2O <=> myo-Inositol + Orthophosphate (R01185, EC 3.1.3.25). Catalysed by myo-inositol-1(or 4)-monophosphatase: I9H09_03525, I9H09_05930.
myo-Inositol <=> 2,4,6/3,5-Pentahydroxycyclohexanone. myo-Inositol + NAD+ <=> 2,4,6/3,5-Pentahydroxycyclohexanone + NADH + H+ (R01183, EC 1.1.1.18). Catalysed by myo-inositol 2-dehydrogenase / D-chiro-inositol 1-dehydrogenase: I9H09_10370.
2,4,6/3,5-Pentahydroxycyclohexanone <=> 3D-3,5/4-Trihydroxycyclohexane-1,2-dione. 2,4,6/3,5-Pentahydroxycyclohexanone <=> 3D-3,5/4-Trihydroxycyclohexane-1,2-dione + H2O (R02782, EC 4.2.1.44). Catalysed by inosose dehydratase: iolE (I9H09_10345).
2-Deoxy-5-keto-D-gluconic acid => 2-Deoxy-5-keto-D-gluconic acid 6-phosphate. 2-Deoxy-5-keto-D-gluconic acid + ATP <=> 2-Deoxy-5-keto-D-gluconic acid 6-phosphate + ADP (R05661, EC 2.7.1.92). Catalysed by 5-dehydro-2-deoxygluconokinase: iolC (I9H09_10340).
3-Oxopropanoate => Acetyl-CoA. 3-Oxopropanoate + CoA + NAD+ <=> Acetyl-CoA + CO2 + NADH + H+ (R00705, EC 1.2.1.18, 1.2.1.27). Catalysed by malonate-semialdehyde dehydrogenase (acetylating) / methylmalonate-semialdehyde dehydrogenase: I9H09_10355.
3-Oxopropanoate => Acetyl-CoA. 3-Oxopropanoate + CoA + NADP+ <=> Acetyl-CoA + CO2 + NADPH + H+ (R00706, EC 1.2.1.18). Catalysed by malonate-semialdehyde dehydrogenase (acetylating) / methylmalonate-semialdehyde dehydrogenase: I9H09_10355.
myo-Inositol 4-phosphate => myo-Inositol. myo-Inositol 4-phosphate + H2O <=> myo-Inositol + Orthophosphate (R01186, EC 3.1.3.25). Catalysed by myo-inositol-1(or 4)-monophosphatase: I9H09_03525, I9H09_05930.
1D-chiro-Inositol <=> 1-Keto-D-chiro-inositol. 1D-chiro-Inositol + NAD+ <=> 1-Keto-D-chiro-inositol + NADH + H+ (R09951, EC 1.1.1.369). Catalysed by myo-inositol 2-dehydrogenase / D-chiro-inositol 1-dehydrogenase: I9H09_10370.

The pathway described above: Inositol phosphate metabolism - Pseudomonas tremae
KEGG pathway ptre00562
Class: Metabolism > Carbohydrate metabolism
